# Multi-process regulation > SnRK1-kinase regulatory system > SnRK1 protein kinase complex

Organism: Schrenkiella parvula
Source: MapMan bin assignment (PLAZA 5.0)

Multi-process regulation > SnRK1-kinase regulatory system > SnRK1 protein kinase complex > catalytic subunit alpha (3):
- Sp2g17770
- Sp7g02540
- Sp3g01020

Multi-process regulation > SnRK1-kinase regulatory system > SnRK1 protein kinase complex > regulatory subunit beta (3):
Sp6g23350 Sp7g14880 Sp4g10840

Multi-process regulation > SnRK1-kinase regulatory system > SnRK1 protein kinase complex > regulatory subunit gamma (2):
Sp5g13450, Sp5g24920

Multi-process regulation > SnRK1-kinase regulatory system > SnRK1 protein kinase complex > regulatory subunit betagamma (1):
Sp1g07630

Identifier: 27.3.1
Parent bin: Multi-process regulation > SnRK1-kinase regulatory system
Child terms with annotated genes: Multi-process regulation > SnRK1-kinase regulatory system > SnRK1 protein kinase complex > catalytic subunit alpha (3); Multi-process regulation > SnRK1-kinase regulatory system > SnRK1 protein kinase complex > regulatory subunit beta (3); Multi-process regulation > SnRK1-kinase regulatory system > SnRK1 protein kinase complex > regulatory subunit gamma (2); Multi-process regulation > SnRK1-kinase regulatory system > SnRK1 protein kinase complex > regulatory subunit betagamma (1)
